Pathway: Fatty acid biosynthesis - Stutzerimonas degradans
KEGG pathway sdeg00061
Organism: Stutzerimonas degradans (Prokaryotes > Bacteria > other Gammaproteobacteria > Stutzerimonas)
The steps and any description are KEGG's general ones. This genome's genes are matched to them by orthology.
Class: Metabolism > Lipid metabolism

## Fatty acid biosynthesis, elongation (module M00083, complete in this genome)
(1) Acetyl-[acyl-carrier protein] + Malonyl-[acyl-carrier protein] => Acetoacetyl-[acp]. Acetyl-[acyl-carrier protein] + Malonyl-[acyl-carrier protein] <=> Acetoacetyl-[acp] + CO2 + Acyl-carrier protein (R04355, EC 2.3.1.179, 2.3.1.41). Catalysed by 3-oxoacyl-[acyl-carrier-protein] synthase I: fabB (GOM96_03720); 3-oxoacyl-[acyl-carrier-protein] synthase II: fabF (GOM96_05070).
(2) Acetoacetyl-[acp] <=> (3R)-3-Hydroxybutanoyl-[acyl-carrier protein]. (3R)-3-Hydroxybutanoyl-[acyl-carrier protein] + NADP+ <=> Acetoacetyl-[acp] + NADPH + H+ (R04533, EC 1.1.1.100). Catalysed by 3-oxoacyl-[acyl-carrier protein] reductase: GOM96_06375, GOM96_01455, fabG (GOM96_05080).
(3) (3R)-3-Hydroxybutanoyl-[acyl-carrier protein] <=> But-2-enoyl-[acyl-carrier protein]. (3R)-3-Hydroxybutanoyl-[acyl-carrier protein] <=> But-2-enoyl-[acyl-carrier protein] + H2O (R04428, EC 4.2.1.59). Catalysed by 3-hydroxyacyl-[acyl-carrier protein] dehydratase / trans-2-decenoyl-[acyl-carrier protein] isomerase: fabA (GOM96_03715); 3-hydroxyacyl-[acyl-carrier-protein] dehydratase: fabZ (GOM96_17725).
(4) But-2-enoyl-[acyl-carrier protein] <=> Butyryl-[acp]. Butyryl-[acp] + NAD+ <=> But-2-enoyl-[acyl-carrier protein] + NADH + H+ (R04429, EC 1.3.1.9). Catalysed by enoyl-[acyl-carrier protein] reductase I: GOM96_02470. Alternatively: Butyryl-[acp] + NADP+ <=> But-2-enoyl-[acyl-carrier protein] + NADPH + H+ (R04430, EC 1.3.1.10). Catalysed by enoyl-[acyl-carrier protein] reductase I: GOM96_02470.
(5) Butyryl-[acp] + Malonyl-[acyl-carrier protein] => 3-Oxohexanoyl-[acp]. Butyryl-[acp] + Malonyl-[acyl-carrier protein] <=> 3-Oxohexanoyl-[acp] + CO2 + Acyl-carrier protein (R04952, EC 2.3.1.179, 2.3.1.41). Catalysed by 3-oxoacyl-[acyl-carrier-protein] synthase I: fabB; 3-oxoacyl-[acyl-carrier-protein] synthase II: fabF.
(6) 3-Oxohexanoyl-[acp] <=> (3R)-3-Hydroxyhexanoyl-[acyl-carrier protein]. (3R)-3-Hydroxyhexanoyl-[acyl-carrier protein] + NADP+ <=> 3-Oxohexanoyl-[acp] + NADPH + H+ (R04953, EC 1.1.1.100). Catalysed by 3-oxoacyl-[acyl-carrier protein] reductase: GOM96_06375, GOM96_01455, fabG.
(7) (3R)-3-Hydroxyhexanoyl-[acyl-carrier protein] <=> trans-Hex-2-enoyl-[acp]. (3R)-3-Hydroxyhexanoyl-[acyl-carrier protein] <=> trans-Hex-2-enoyl-[acp] + H2O (R04954, EC 4.2.1.59). Catalysed by 3-hydroxyacyl-[acyl-carrier protein] dehydratase / trans-2-decenoyl-[acyl-carrier protein] isomerase: fabA; 3-hydroxyacyl-[acyl-carrier-protein] dehydratase: fabZ.
(8) trans-Hex-2-enoyl-[acp] <=> Hexanoyl-[acp]. Hexanoyl-[acp] + NAD+ <=> trans-Hex-2-enoyl-[acp] + NADH + H+ (R04955, EC 1.3.1.9). Catalysed by enoyl-[acyl-carrier protein] reductase I: GOM96_02470. Alternatively: Hexanoyl-[acp] + NADP+ <=> trans-Hex-2-enoyl-[acp] + NADPH + H+ (R04956, EC 1.3.1.10). Catalysed by enoyl-[acyl-carrier protein] reductase I: GOM96_02470.
(9) Hexanoyl-[acp] + Malonyl-[acyl-carrier protein] => 3-Oxooctanoyl-[acp]. Hexanoyl-[acp] + Malonyl-[acyl-carrier protein] <=> 3-Oxooctanoyl-[acp] + CO2 + Acyl-carrier protein (R04957, EC 2.3.1.179, 2.3.1.41). Catalysed by 3-oxoacyl-[acyl-carrier-protein] synthase I: fabB; 3-oxoacyl-[acyl-carrier-protein] synthase II: fabF.
(10) 3-Oxooctanoyl-[acp] <=> (3R)-3-Hydroxyoctanoyl-[acyl-carrier protein]. (3R)-3-Hydroxyoctanoyl-[acyl-carrier protein] + NADP+ <=> 3-Oxooctanoyl-[acp] + NADPH + H+ (R04536, EC 1.1.1.100). Catalysed by 3-oxoacyl-[acyl-carrier protein] reductase: GOM96_06375, GOM96_01455, fabG.
(11) (3R)-3-Hydroxyoctanoyl-[acyl-carrier protein] <=> trans-Oct-2-enoyl-[acp]. (3R)-3-Hydroxyoctanoyl-[acyl-carrier protein] <=> trans-Oct-2-enoyl-[acp] + H2O (R04537, EC 4.2.1.59). Catalysed by 3-hydroxyacyl-[acyl-carrier protein] dehydratase / trans-2-decenoyl-[acyl-carrier protein] isomerase: fabA; 3-hydroxyacyl-[acyl-carrier-protein] dehydratase: fabZ.
(12) trans-Oct-2-enoyl-[acp] <=> Octanoyl-[acp]. Octanoyl-[acp] + NAD+ <=> trans-Oct-2-enoyl-[acp] + NADH + H+ (R04958, EC 1.3.1.9). Catalysed by enoyl-[acyl-carrier protein] reductase I: GOM96_02470. Alternatively: Octanoyl-[acp] + NADP+ <=> trans-Oct-2-enoyl-[acp] + NADPH + H+ (R04959, EC 1.3.1.10). Catalysed by enoyl-[acyl-carrier protein] reductase I: GOM96_02470.
(13) Octanoyl-[acp] + Malonyl-[acyl-carrier protein] => 3-Oxodecanoyl-[acp]. Octanoyl-[acp] + Malonyl-[acyl-carrier protein] <=> 3-Oxodecanoyl-[acp] + CO2 + Acyl-carrier protein (R04960, EC 2.3.1.179, 2.3.1.41). Catalysed by 3-oxoacyl-[acyl-carrier-protein] synthase I: fabB; 3-oxoacyl-[acyl-carrier-protein] synthase II: fabF.
(14) 3-Oxodecanoyl-[acp] <=> (3R)-3-Hydroxydecanoyl-[acyl-carrier protein]. (3R)-3-Hydroxydecanoyl-[acyl-carrier protein] + NADP+ <=> 3-Oxodecanoyl-[acp] + NADPH (R04534, EC 1.1.1.100). Catalysed by 3-oxoacyl-[acyl-carrier protein] reductase: GOM96_06375, GOM96_01455, fabG.
(15) (3R)-3-Hydroxydecanoyl-[acyl-carrier protein] <=> trans-Dec-2-enoyl-[acp]. (3R)-3-Hydroxydecanoyl-[acyl-carrier protein] <=> trans-Dec-2-enoyl-[acp] + H2O (R04535, EC 4.2.1.59). Catalysed by 3-hydroxyacyl-[acyl-carrier protein] dehydratase / trans-2-decenoyl-[acyl-carrier protein] isomerase: fabA; 3-hydroxyacyl-[acyl-carrier-protein] dehydratase: fabZ.
(16) trans-Dec-2-enoyl-[acp] <=> Decanoyl-[acp]. Decanoyl-[acp] + NAD+ <=> trans-Dec-2-enoyl-[acp] + NADH + H+ (R04961, EC 1.3.1.9). Catalysed by enoyl-[acyl-carrier protein] reductase I: GOM96_02470. Alternatively: Decanoyl-[acp] + NADP+ <=> trans-Dec-2-enoyl-[acp] + NADPH + H+ (R04962, EC 1.3.1.10). Catalysed by enoyl-[acyl-carrier protein] reductase I: GOM96_02470.
(17) Decanoyl-[acp] + Malonyl-[acyl-carrier protein] => 3-Oxododecanoyl-[acp]. Decanoyl-[acp] + Malonyl-[acyl-carrier protein] <=> 3-Oxododecanoyl-[acp] + CO2 + Acyl-carrier protein (R04963, EC 2.3.1.179, 2.3.1.41). Catalysed by 3-oxoacyl-[acyl-carrier-protein] synthase I: fabB; 3-oxoacyl-[acyl-carrier-protein] synthase II: fabF.
(18) 3-Oxododecanoyl-[acp] <=> (3R)-3-Hydroxydodecanoyl-[acyl-carrier protein]. (3R)-3-Hydroxydodecanoyl-[acyl-carrier protein] + NADP+ <=> 3-Oxododecanoyl-[acp] + NADPH + H+ (R04964, EC 1.1.1.100). Catalysed by 3-oxoacyl-[acyl-carrier protein] reductase: GOM96_06375, GOM96_01455, fabG.
(19) (3R)-3-Hydroxydodecanoyl-[acyl-carrier protein] <=> trans-Dodec-2-enoyl-[acp]. (3R)-3-Hydroxydodecanoyl-[acyl-carrier protein] <=> trans-Dodec-2-enoyl-[acp] + H2O (R04965, EC 4.2.1.59). Catalysed by 3-hydroxyacyl-[acyl-carrier protein] dehydratase / trans-2-decenoyl-[acyl-carrier protein] isomerase: fabA; 3-hydroxyacyl-[acyl-carrier-protein] dehydratase: fabZ.
(20) trans-Dodec-2-enoyl-[acp] <=> Dodecanoyl-[acyl-carrier protein]. Dodecanoyl-[acyl-carrier protein] + NAD+ <=> trans-Dodec-2-enoyl-[acp] + NADH + H+ (R04724, EC 1.3.1.9). Catalysed by enoyl-[acyl-carrier protein] reductase I: GOM96_02470. Alternatively: Dodecanoyl-[acyl-carrier protein] + NADP+ <=> trans-Dodec-2-enoyl-[acp] + NADPH + H+ (R04725, EC 1.3.1.10). Catalysed by enoyl-[acyl-carrier protein] reductase I: GOM96_02470.
(21) Dodecanoyl-[acyl-carrier protein] + Malonyl-[acyl-carrier protein] => 3-Oxotetradecanoyl-[acp]. Dodecanoyl-[acyl-carrier protein] + Malonyl-[acyl-carrier protein] <=> 3-Oxotetradecanoyl-[acp] + CO2 + Acyl-carrier protein (R04726, EC 2.3.1.179, 2.3.1.41). Catalysed by 3-oxoacyl-[acyl-carrier-protein] synthase I: fabB; 3-oxoacyl-[acyl-carrier-protein] synthase II: fabF.
(22) 3-Oxotetradecanoyl-[acp] <=> (3R)-3-Hydroxytetradecanoyl-[acyl-carrier protein]. (3R)-3-Hydroxytetradecanoyl-[acyl-carrier protein] + NADP+ <=> 3-Oxotetradecanoyl-[acp] + NADPH + H+ (R04566, EC 1.1.1.100). Catalysed by 3-oxoacyl-[acyl-carrier protein] reductase: GOM96_06375, GOM96_01455, fabG.
(23) (3R)-3-Hydroxytetradecanoyl-[acyl-carrier protein] <=> trans-Tetradec-2-enoyl-[acp]. (3R)-3-Hydroxytetradecanoyl-[acyl-carrier protein] <=> trans-Tetradec-2-enoyl-[acp] + H2O (R04568, EC 4.2.1.59). Catalysed by 3-hydroxyacyl-[acyl-carrier protein] dehydratase / trans-2-decenoyl-[acyl-carrier protein] isomerase: fabA; 3-hydroxyacyl-[acyl-carrier-protein] dehydratase: fabZ.
(24) trans-Tetradec-2-enoyl-[acp] <=> Tetradecanoyl-[acp]. Tetradecanoyl-[acp] + NAD+ <=> trans-Tetradec-2-enoyl-[acp] + NADH + H+ (R04966, EC 1.3.1.9). Catalysed by enoyl-[acyl-carrier protein] reductase I: GOM96_02470. Alternatively: Tetradecanoyl-[acp] + NADP+ <=> trans-Tetradec-2-enoyl-[acp] + NADPH + H+ (R04967, EC 1.3.1.10). Catalysed by enoyl-[acyl-carrier protein] reductase I: GOM96_02470.
(25) Tetradecanoyl-[acp] + Malonyl-[acyl-carrier protein] => 3-Oxohexadecanoyl-[acp]. Tetradecanoyl-[acp] + Malonyl-[acyl-carrier protein] <=> 3-Oxohexadecanoyl-[acp] + CO2 + Acyl-carrier protein (R04968, EC 2.3.1.179, 2.3.1.41). Catalysed by 3-oxoacyl-[acyl-carrier-protein] synthase I: fabB; 3-oxoacyl-[acyl-carrier-protein] synthase II: fabF.
(26) 3-Oxohexadecanoyl-[acp] <=> (3R)-3-Hydroxypalmitoyl-[acyl-carrier protein]. (3R)-3-Hydroxypalmitoyl-[acyl-carrier protein] + NADP+ <=> 3-Oxohexadecanoyl-[acp] + NADPH + H+ (R04543, EC 1.1.1.100). Catalysed by 3-oxoacyl-[acyl-carrier protein] reductase: GOM96_06375, GOM96_01455, fabG.
(27) (3R)-3-Hydroxypalmitoyl-[acyl-carrier protein] <=> trans-Hexadec-2-enoyl-[acp]. (3R)-3-Hydroxypalmitoyl-[acyl-carrier protein] <=> trans-Hexadec-2-enoyl-[acp] + H2O (R04544, EC 4.2.1.59). Catalysed by 3-hydroxyacyl-[acyl-carrier protein] dehydratase / trans-2-decenoyl-[acyl-carrier protein] isomerase: fabA; 3-hydroxyacyl-[acyl-carrier-protein] dehydratase: fabZ.
(28) trans-Hexadec-2-enoyl-[acp] <=> Hexadecanoyl-[acp]. Hexadecanoyl-[acp] + NAD+ <=> trans-Hexadec-2-enoyl-[acp] + NADH + H+ (R04969, EC 1.3.1.9). Catalysed by enoyl-[acyl-carrier protein] reductase I: GOM96_02470. Alternatively: Hexadecanoyl-[acp] + NADP+ <=> trans-Hexadec-2-enoyl-[acp] + NADPH + H+ (R04970, EC 1.3.1.10). Catalysed by enoyl-[acyl-carrier protein] reductase I: GOM96_02470.

## Fatty acid biosynthesis, initiation (module M00082, partly present)
(1) Acetyl-CoA <=> Malonyl-CoA. ATP + Acetyl-CoA + HCO3- <=> ADP + Orthophosphate + Malonyl-CoA (R00742, EC 6.4.1.2). Catalysed by acetyl-CoA carboxylase, biotin carboxylase subunit: accC (GOM96_06865); acetyl-CoA carboxylase carboxyl transferase subunit alpha: GOM96_17750; acetyl-CoA carboxylase carboxyl transferase subunit beta: GOM96_00350; acetyl-CoA carboxylase biotin carboxyl carrier protein: GOM96_06860.
(2) Malonyl-CoA => Malonyl-[acyl-carrier protein]. Malonyl-CoA + Acyl-carrier protein <=> CoA + Malonyl-[acyl-carrier protein] (R01626, EC 2.3.1.39). Catalysed by [acyl-carrier-protein] S-malonyltransferase: fabD (GOM96_05085).
(3) From the substrate of step 1: Acetyl-CoA => Acetyl-[acyl-carrier protein]. Reaction R01624. No gene is listed for this step.
(4) Acetyl-[acyl-carrier protein] + Malonyl-[acyl-carrier protein] => Acetoacetyl-[acp]. Reaction R04355 (fabB, fabF), as in step 1 of module M00083.

## Further reactions
* Hexadecanoic acid => Palmitoyl-CoA. ATP + Hexadecanoic acid + CoA <=> AMP + Palmitoyl-CoA + Diphosphate (R01280, EC 6.2.1.3). Catalysed by long-chain-fatty-acid---CoA ligase: GOM96_15775, GOM96_15780, GOM96_13625.
* Acyl-[acyl-carrier protein] + Malonyl-[acyl-carrier protein] => 3-Oxoacyl-[acyl-carrier protein]. Acyl-[acyl-carrier protein] + Malonyl-[acyl-carrier protein] <=> 3-Oxoacyl-[acyl-carrier protein] + CO2 + Acyl-carrier protein (R02768, EC 2.3.1.179, 2.3.1.41). Catalysed by 3-oxoacyl-[acyl-carrier-protein] synthase I: fabB; 3-oxoacyl-[acyl-carrier-protein] synthase II: fabF.
* 3-Oxoacyl-[acyl-carrier protein] <=> (3R)-3-Hydroxyacyl-[acyl-carrier protein]. (3R)-3-Hydroxyacyl-[acyl-carrier protein] + NADP+ <=> 3-Oxoacyl-[acyl-carrier protein] + NADPH + H+ (R02767, EC 1.1.1.100). Catalysed by 3-oxoacyl-[acyl-carrier protein] reductase: GOM96_06375, GOM96_01455, fabG.
* (3R)-3-Hydroxyacyl-[acyl-carrier protein] <=> trans-2,3-Dehydroacyl-[acyl-carrier protein]. (3R)-3-Hydroxyacyl-[acyl-carrier protein] <=> trans-2,3-Dehydroacyl-[acyl-carrier protein] + H2O (R10208, EC 4.2.1.59). Catalysed by 3-hydroxyacyl-[acyl-carrier protein] dehydratase / trans-2-decenoyl-[acyl-carrier protein] isomerase: fabA; 3-hydroxyacyl-[acyl-carrier-protein] dehydratase: fabZ.
* trans-2,3-Dehydroacyl-[acyl-carrier protein] <=> Acyl-[acyl-carrier protein]. Acyl-[acyl-carrier protein] + NAD+ <=> trans-2,3-Dehydroacyl-[acyl-carrier protein] + NADH + H+ (R01403, EC 1.3.1.9). Catalysed by enoyl-[acyl-carrier protein] reductase I: GOM96_02470.
* trans-2,3-Dehydroacyl-[acyl-carrier protein] <=> Acyl-[acyl-carrier protein]. Acyl-[acyl-carrier protein] + NADP+ <=> trans-2,3-Dehydroacyl-[acyl-carrier protein] + NADPH + H+ (R01404, EC 1.3.1.10). Catalysed by enoyl-[acyl-carrier protein] reductase I: GOM96_02470.
* Hexadecanoyl-[acp] + Malonyl-[acyl-carrier protein] => 3-Oxostearoyl-[acp]. Hexadecanoyl-[acp] + Malonyl-[acyl-carrier protein] <=> 3-Oxostearoyl-[acp] + Acyl-carrier protein + CO2 (R07762, EC 2.3.1.179, 2.3.1.41). Catalysed by 3-oxoacyl-[acyl-carrier-protein] synthase I: fabB; 3-oxoacyl-[acyl-carrier-protein] synthase II: fabF.
* 3-Oxostearoyl-[acp] <=> (3R)-3-Hydroxyoctadecanoyl-[acyl-carrier protein]. 3-Oxostearoyl-[acp] + NADPH + H+ <=> (3R)-3-Hydroxyoctadecanoyl-[acyl-carrier protein] + NADP+ (R07763, EC 1.1.1.100). Catalysed by 3-oxoacyl-[acyl-carrier protein] reductase: GOM96_06375, GOM96_01455, fabG.
* (3R)-3-Hydroxyoctadecanoyl-[acyl-carrier protein] <=> (2E)-Octadecenoyl-[acp]. (3R)-3-Hydroxyoctadecanoyl-[acyl-carrier protein] <=> (2E)-Octadecenoyl-[acp] + H2O (R07764, EC 2.3.1.-, 4.2.1.-). Catalysed by 3-hydroxyacyl-[acyl-carrier-protein] dehydratase: fabZ.
* (2E)-Octadecenoyl-[acp] <=> Octadecanoyl-[acyl-carrier protein]. (2E)-Octadecenoyl-[acp] + NADH + H+ <=> Octadecanoyl-[acyl-carrier protein] + NAD+ (R07765, EC 1.3.1.9). Catalysed by enoyl-[acyl-carrier protein] reductase I: GOM96_02470.
* trans-Dec-2-enoyl-[acp] <=> cis-Dec-3-enoyl-[acp] (R07639, EC 5.3.3.14). Catalysed by 3-hydroxyacyl-[acyl-carrier protein] dehydratase / trans-2-decenoyl-[acyl-carrier protein] isomerase: fabA.
* Long-chain fatty acid => Long-chain acyl-CoA. ATP + Long-chain fatty acid + CoA <=> AMP + Diphosphate + Long-chain acyl-CoA (R00390, EC 6.2.1.3). Catalysed by long-chain-fatty-acid---CoA ligase: GOM96_15775, GOM96_15780, GOM96_13625.

## Other genes on the map
* acpP (GOM96_05075): acyl carrier protein [K02078]

## Modules complete in this genome
* beta-Oxidation, acyl-CoA synthesis (M00086)
* Fatty acid biosynthesis, elongation (M00083)
